AGORA2 Slackia exigua ATCC 700122: Phenylalanine metabolism
Organism: Slackia exigua ATCC 700122
11 reactions and 14 genes.

reaction | equation | compartment | EC | gene rule | PMID
DDPA: 3-deoxy-D-arabino-heptulosonate 7-phosphate synthetase | D-Erythrose 4-phosphate + H2O + Phosphoenolpyruvate -> 2-Dehydro-3-deoxy-D-arabino-heptonate 7-phosphate + phosphate | cytosol | 4.1.2.15 | unknown gene and g.2778.peg.416 and unknown gene | -
DHQS: 3-dehydroquinate synthase | 2-Dehydro-3-deoxy-D-arabino-heptonate 7-phosphate -> 3-Dehydroquinate + phosphate | cytosol | 4.2.3.4 | g.2778.peg.729 | -
DHQTi: 3-dehydroquinate dehydratase, irreversible | 3-Dehydroquinate -> 3-Dehydroshikimate + H2O | cytosol | 4.2.1.10 | g.2778.peg.149 | -
SHK3Dr: shikimate dehydrogenase | 3-Dehydroshikimate + H+ + NADPH <-> NADP+ + Shikimate | cytosol | 1.1.1.25 | g.2778.peg.279 | -
SHKK: shikimate kinase | ATP + Shikimate -> ADP + H+ + Shikimate 5-phosphate | cytosol | 2.7.1.71 | 649764.3.122_1.peg or 649764.3.643_1.peg | -
PSCVT: 3-phosphoshikimate 1-carboxyvinyltransferase | Phosphoenolpyruvate + Shikimate 5-phosphate <-> 5-O-(1-Carboxyvinyl)-3-phosphoshikimate + phosphate | cytosol | 2.5.1.19 | 649764.3.23_6.peg | -
CHORS: chorismate synthase | 5-O-(1-Carboxyvinyl)-3-phosphoshikimate -> chorismate + phosphate | cytosol | 4.2.3.5 | 649764.3.120_9.peg or 649764.3.644_9.peg | -
CHORM: chorismate mutase | chorismate -> Prephenate | cytosol | 5.4.99.5 | 649764.3.121_10_13.peg | -
LARGNAT: L-arogenate:2-oxoglutarate aminotransferase | L-Arogenate + Oxaloacetate <-> L-aspartate + Prephenate | cytosol | 2.6.1.57 | 649764.3.1065_21.peg or 649764.3.1487_20.peg or 649764.3.525_21.peg or 649764.3.836_16_21.peg or 649764.3.836_16_21.peg | -
PPNDH: prephenate dehydratase | H+ + Prephenate -> CO2 + H2O + keto-phenylpyruvate | cytosol | 4.2.1.51 | 649764.3.121_10_13.peg | -
PHETA1: Phenylalanine Transaminase | 2-Oxoglutarate + L-phenylalanine <-> L-glutamate + keto-phenylpyruvate | cytosol | 2.6.1.1, 2.6.1.42, 2.6.1.5, 2.6.1.57, 2.6.1.58, 2.6.1.9 | 649764.3.1065_21.peg or 649764.3.1487_20.peg or 649764.3.525_21.peg or 649764.3.836_16_21.peg or 649764.3.836_16_21.peg | -

Genes: 649764.3.121_10_13.peg, 649764.3.120_9.peg, 649764.3.644_9.peg, g.2778.peg.416, g.2778.peg.729, g.2778.peg.149, 649764.3.1065_21.peg, 649764.3.1487_20.peg, 649764.3.525_21.peg, 649764.3.836_16_21.peg, 649764.3.23_6.peg, g.2778.peg.279, 649764.3.122_1.peg, 649764.3.643_1.peg